Organism: Oryza glaberrima

Inferred computationally, by protein orthology, from the curated rice pathway; names of forms and residue numbers follow that pathway's proteins.

Steps, following the curated links (steps without a link are placed after those that make their inputs):

(1) cystathionine beta-lyase
H2O + CYSTA => L-homocysteine + NH3 + PYR
Location: plastid stroma
Enzyme or catalyst: aminotransferase (LOC_OS11G35040.1) [cytosol]
Where:
  CYSTA = cystathionine
  PYR = pyruvate
  aminotransferase (LOC_OS11G35040.1) = any of LOC127777133, LOC127754893, LOC127761539, LOC127775634, LOC127761245
Next: step 2, step 3

(2) 5-methyltetrahydropteroyltriglutamate--homocysteine S-methyltransferase
LHCYS + 5-methyltetrahydropteroyltri-L-glutamate => L-Met + tetrahydropteroyltri-L-glutamate
Location: cytosol
Enzyme or catalyst: Homologues of 5-methyltetrahydropteroyltriglutamate--homocysteine methyltransferase (LOC_OS12G42876.1), 5-methyltetrahydropteroyltriglutamate-homocysteine S-methyltransferase activity (EC 2.1.1.14)
Where:
  LHCYS = L-homocysteine
  5-methyltetrahydropteroyltri-L-glutamate = 5-methyltetrahydropteroyltri-L-glutamic acid
  L-Met = L-methionine zwitterion
  tetrahydropteroyltri-L-glutamate = tetrahydropteroyltri-L-glutamic acid
  Homologues of 5-methyltetrahydropteroyltriglutamate--homocysteine methyltransferase (LOC_OS12G42876.1) = any of ORGLA12G0165900, ORGLA12G0166100
Follows, from another pathway: Adenosylhomocysteinase
Leads on, in another pathway, to: Methionine adenosyltransferase

(3) S-methyl-L-methionine+L-homocysteine->L-methionine
LHCYS + SMM => L-Met
Location: cytosol
Enzyme or catalyst: homocysteine S-methyltransferase, S-adenosylmethionine-homocysteine S-methyltransferase activity (EC 2.1.1.10)
Where:
  SMM = S-methyl-L-methionine zwitterion
  homocysteine S-methyltransferase = any of LOC127767202, ORGLA12G0156000, LOC127752787
Follows, from another pathway: Methionine S-methyltransferase
Leads on, in another pathway, to: Methionine S-methyltransferase

(4) homoserine kinase
homoserine + ATP => O-phospho-L-homoserine + ADP
Location: plastid stroma
Enzyme or catalyst: LOC127763150 [cytosol], homoserine kinase activity (EC 2.7.1.39)
Where:
  homoserine = L-homoserine
Follows, from another pathway: homoserine dehydrogenase
Leads on, in another pathway, to: threonine synthase

(5) homocysteine S-methyltransferase
LHCYS + AdoMet => AdoHcy + L-Met
Location: cytosol
Enzyme or catalyst: homocysteine S-methyltransferase
Where:
  AdoMet = S-adenosyl-L-methionine zwitterion
  AdoHcy = S-adenosyl-L-homocysteine zwitterion

Genes (11): LOC127752787, LOC127754893, LOC127761245, LOC127761539, LOC127763150, LOC127767202, LOC127775634, LOC127777133, ORGLA12G0156000, ORGLA12G0165900, ORGLA12G0166100

Name of the pathway: Methionine biosynthesis II
Plant Reactome R-OGL-1119400; GO: L-methionine biosynthetic process (GO:0071265)

Parent pathway: Amino acid biosynthesis